AMP biosynthesis via de novo pathway in Ciconia maguari

Class: Purine metabolism. Proteins placed by automatic annotation (unreviewed entries).

Sub-pathway: AMP from IMP
Step 2 of 2: adenylosuccinate lyase (EC 4.3.2.2). Genes: Adsl (CICMAG_R02080, A0A7L0B901)
  (2S)-2-[5-amino-1-(5-phospho-beta-D-ribosyl)imidazole-4-carboxamido]succinate = 5-amino-1-(5-phospho-beta-D-ribosyl)imidazole-4-carboxamide + fumarate [RHEA:23920]
  N(6)-(1,2-dicarboxyethyl)-AMP = fumarate + AMP [RHEA:16853]
